# RNA biosynthesis > organelle machinery > RNA polymerase activities > plastid-encoded RNA polymerase (PEP) complex > regulatory co-factor components > component PRIN2

Organism: Malus domestica
Source: MapMan bin assignment (PLAZA 5.0)

Genes assigned to this bin (3):
- MD13G1086700
- MD16G1086800
- MD16G1087000

Identifier: 15.6.1.2.3.9
Parent bin: RNA biosynthesis > organelle machinery > RNA polymerase activities > plastid-encoded RNA polymerase (PEP) complex > regulatory co-factor components
